Protein modification > targeting peptide maturation > mitochondrion > MPP mitochondrial signal peptidase heterodimer > subunit beta
Hordeum vulgare, MapMan bin assignment (PLAZA 5.0)

Identifier: 18.11.2.2.2
Parent bin: Protein modification > targeting peptide maturation > mitochondrion > MPP mitochondrial signal peptidase heterodimer

Genes assigned to this bin (2):
- Horvu_MOREX_3H01G398300
- Horvu_MOREX_4H01G387700
